Chlorophyll degradation in Dendrobium catenatum

Class: Porphyrin-containing compound metabolism. Proteins placed by automatic annotation (unreviewed entries).

Member: chlorophyllase (EC 3.1.1.14). Genes: CLH2 (MA16_Dca010901, A0A2I0X7B5), CLH2 (MA16_Dca010904, A0A2I0X7F8)
  a chlorophyll + H2O = a chlorophyllide + phytol + H(+) [RHEA:19605]
